# Aminoacyl-tRNA biosynthesis - Schizosaccharomyces osmophilus (fission yeast)
KEGG pathway som00970
Organism: Schizosaccharomyces osmophilus (fission yeast) (Eukaryotes > Fungi > Ascomycetes > Schizosaccharomycetes)
Genes are placed on KEGG's reference pathway by orthology. The organism may not use every step.
Only part of this genome's gene assignments is listed here.
Class: Genetic Information Processing > Translation

[Reactions]
* L-Alanine => L-Alanyl-tRNA. ATP + L-Alanine + tRNA(Ala) <=> AMP + Diphosphate + L-Alanyl-tRNA (R03038, EC 6.1.1.7). Catalysed by alanyl-tRNA synthetase: ala1 (SOMG_02714).
* L-Arginine => L-Arginyl-tRNA(Arg). ATP + L-Arginine + tRNA(Arg) <=> AMP + Diphosphate + L-Arginyl-tRNA(Arg) (R03646, EC 6.1.1.19). Catalysed by arginyl-tRNA synthetase: mrs1 (SOMG_01201).
* L-Asparagine => L-Asparaginyl-tRNA(Asn). ATP + L-Asparagine + tRNA(Asn) <=> AMP + Diphosphate + L-Asparaginyl-tRNA(Asn) (R03648, EC 6.1.1.22). Catalysed by asparaginyl-tRNA synthetase: slm5 (SOMG_02161), nrs1 (SOMG_02454).
* L-Asparaginyl-tRNA(Asn) => L-Aspartyl-tRNA(Asn). L-Asparaginyl-tRNA(Asn) + L-Glutamate + Orthophosphate + ADP <=> L-Aspartyl-tRNA(Asn) + L-Glutamine + ATP + H2O (R04212, EC 6.3.5.6). Catalysed by aspartyl-tRNA(Asn)/glutamyl-tRNA(Gln) amidotransferase subunit A: SOMG_05057.
* L-Glutamine => Glutaminyl-tRNA. ATP + L-Glutamine + tRNA(Gln) <=> AMP + Diphosphate + Glutaminyl-tRNA (R03652, EC 6.1.1.18). Catalysed by glutaminyl-tRNA synthetase: qrs1 (SOMG_03894).
* Glutaminyl-tRNA => L-Glutamyl-tRNA(Gln). Glutaminyl-tRNA + L-Glutamate + Orthophosphate + ADP <=> L-Glutamyl-tRNA(Gln) + L-Glutamine + ATP + H2O (R03905, EC 6.3.5.7). Catalysed by aspartyl-tRNA(Asn)/glutamyl-tRNA(Gln) amidotransferase subunit A: SOMG_05057.
* Glycine => Glycyl-tRNA(Gly). ATP + Glycine + tRNA(Gly) <=> AMP + Diphosphate + Glycyl-tRNA(Gly) (R03654, EC 6.1.1.14). Catalysed by glycyl-tRNA synthetase: grs1 (SOMG_02340).
* L-Histidine => L-Histidyl-tRNA(His). ATP + L-Histidine + tRNA(His) <=> AMP + Diphosphate + L-Histidyl-tRNA(His) (R03655, EC 6.1.1.21). Catalysed by histidyl-tRNA synthetase: hrs1 (SOMG_00134).
* L-Isoleucine => L-Isoleucyl-tRNA(Ile). ATP + L-Isoleucine + tRNA(Ile) <=> AMP + Diphosphate + L-Isoleucyl-tRNA(Ile) (R03656, EC 6.1.1.5). Catalysed by isoleucyl-tRNA synthetase: irs1 (SOMG_01260), ism1 (SOMG_04354).
* L-Lysine => L-Lysyl-tRNA. ATP + L-Lysine + tRNA(Lys) <=> AMP + Diphosphate + L-Lysyl-tRNA (R03658, EC 6.1.1.6). Catalysed by lysyl-tRNA synthetase, class II: krs1 (SOMG_02201), msk1 (SOMG_04897).
* L-Methionine => L-Methionyl-tRNA. ATP + L-Methionine + tRNA(Met) <=> AMP + Diphosphate + L-Methionyl-tRNA (R03659, EC 6.1.1.10). Catalysed by methionyl-tRNA synthetase: rar1 (SOMG_00942), msm1 (SOMG_04651).
* L-Methionyl-tRNA + 10-Formyltetrahydrofolate <=> Tetrahydrofolate + N-Formylmethionyl-tRNA (R03940, EC 2.1.2.9). Catalysed by methionyl-tRNA formyltransferase: fmt1 (SOMG_02354).
* L-Phenylalanine => L-Phenylalanyl-tRNA(Phe). ATP + L-Phenylalanine + tRNA(Phe) <=> AMP + Diphosphate + L-Phenylalanyl-tRNA(Phe) (R03660, EC 6.1.1.20). Catalysed by phenylalanyl-tRNA synthetase alpha chain: frs2 (SOMG_00328), msf1 (SOMG_04193); phenylalanyl-tRNA synthetase beta chain: frs1 (SOMG_04685).
* L-Serine => L-Seryl-tRNA(Ser). ATP + L-Serine + tRNA(Ser) <=> AMP + Diphosphate + L-Seryl-tRNA(Ser) (R03662, EC 6.1.1.11). Catalysed by seryl-tRNA synthetase: srs1 (SOMG_03949), dia4 (SOMG_04709).
* L-Threonine => L-Threonyl-tRNA(Thr). ATP + L-Threonine + tRNA(Thr) <=> AMP + Diphosphate + L-Threonyl-tRNA(Thr) (R03663, EC 6.1.1.3). Catalysed by threonyl-tRNA synthetase: trs1 (SOMG_00983).
* L-Tryptophan => L-Tryptophanyl-tRNA(Trp). ATP + L-Tryptophan + tRNA(Trp) <=> AMP + Diphosphate + L-Tryptophanyl-tRNA(Trp) (R03664, EC 6.1.1.2). Catalysed by tryptophanyl-tRNA synthetase: msw1 (SOMG_00320), wrs1 (SOMG_01587).
* L-Valine => L-Valyl-tRNA(Val). ATP + L-Valine + tRNA(Val) <=> AMP + Diphosphate + L-Valyl-tRNA(Val) (R03665, EC 6.1.1.9). Catalysed by valyl-tRNA synthetase: vrs1 (SOMG_01379), vrs2 (SOMG_03678).
* L-Aspartate => L-Aspartyl-tRNA(Asp). tRNA(Asp) + L-Aspartate + ATP <=> L-Aspartyl-tRNA(Asp) + Diphosphate + AMP (R05577, EC 6.1.1.12). Catalysed by aspartyl-tRNA synthetase: dar2 (SOMG_04191); aspartyl-tRNA synthetase: drs1 (SOMG_02996).
* L-Glutamate => L-Glutamyl-tRNA(Glu). tRNA(Glu) + L-Glutamate + ATP <=> L-Glutamyl-tRNA(Glu) + Diphosphate + AMP (R05578, EC 6.1.1.17). Catalysed by glutamyl-tRNA synthetase: gus1 (SOMG_00362), mse1 (SOMG_03272).
* L-Serine => L-Seryl-tRNA(Sec). ATP + L-Serine + tRNA(Sec) <=> AMP + Diphosphate + L-Seryl-tRNA(Sec) (R08218, EC 6.1.1.11). Catalysed by seryl-tRNA synthetase: srs1, dia4.

[Other genes on the map]
* SOMG_20101: tRNA-Asn [K14220]
* SOMG_20131: tRNA-Lys [K14220]
* SOMG_20276: tRNA-Asn [K14220]
* trnH(gug) (PWB26_mgt23): tRNA His [K14226]
* SOMG_20065: tRNA His [K14226]
* SOMG_20215: tRNA-Pro [K14232]
